Organism: Blyttiomyces helicus. Proteins placed by automatic annotation (unreviewed entries).

Sub-pathway: malonyl-CoA from acetyl-CoA
Step 1 of 1: biotin carboxylase (EC 6.3.4.14); acetyl-CoA carboxylase (EC 6.4.1.2). Genes: BDK51DRAFT_45332 (A0A4P9WIM9), BDK51DRAFT_23614 (A0A4P9WN74)
  N(6)-biotinyl-L-lysyl-[protein] + hydrogencarbonate + ATP = N(6)-carboxybiotinyl-L-lysyl-[protein] + ADP + phosphate + H(+) [RHEA:13501]
  hydrogencarbonate + acetyl-CoA + ATP = malonyl-CoA + ADP + phosphate + H(+) [RHEA:11308]

Pathway: malonyl-CoA biosynthesis (lipid metabolism) in Blyttiomyces helicus.
